CTP biosynthesis via salvage pathway in Anaerococcus vaginalis ATCC 51170

Class: Pyrimidine metabolism. Proteins placed by automatic annotation (unreviewed entries).

Sub-pathway: CTP from cytidine
Step 1 of 3: uridine/cytidine kinase (EC 2.7.1.48). Genes: udk (HMPREF0078_1096, C7HUT3)
  cytidine + ATP = CMP + ADP + H(+) [RHEA:24674]
  uridine + ATP = UMP + ADP + H(+) [RHEA:16825]
